LPS lipid A biosynthesis in Bifidobacterium samirii

Class: Bacterial outer membrane biogenesis. Proteins placed by automatic annotation (unreviewed entries).

Member: UDP-N-acetylglucosamine diphosphorylase (EC 2.7.7.23); glucosamine-1-phosphate N-acetyltransferase (EC 2.3.1.157). Genes: glmU (D2E24_0650, A0A430FVP8)
  N-acetyl-alpha-D-glucosamine 1-phosphate + UTP + H(+) = UDP-N-acetyl-alpha-D-glucosamine + diphosphate [RHEA:13509]
  alpha-D-glucosamine 1-phosphate + acetyl-CoA = N-acetyl-alpha-D-glucosamine 1-phosphate + CoA + H(+) [RHEA:13725]
